Histidine metabolism - Rhopalosiphum maidis (corn leaf aphid)
KEGG pathway rmd00340
Organism: Rhopalosiphum maidis (corn leaf aphid) (Eukaryotes > Animals > Insects > other Insecta)
The steps and any description are KEGG's general ones. This genome's genes are matched to them by orthology.
Class: Metabolism > Amino acid metabolism

Reactions:
- Imidazole-4-acetaldehyde => Imidazole-4-acetate. Imidazole-4-acetaldehyde + NAD+ + H2O <=> Imidazole-4-acetate + NADH + H+ (R04065, EC 1.2.1.3). Catalysed by aldehyde dehydrogenase (NAD+): Aldh (113555019), 113550107, 113555703, Aldh-III (113561088); aldehyde dehydrogenase family 7 member A1: Aldh7A1 (113550006).
- Carnosine => L-Histidine. Carnosine + H2O <=> beta-Alanine + L-Histidine (R01166, EC 3.4.13.18). Catalysed by cytosolic nonspecific dipeptidase: 113553511, 113553512.
- L-Histidine => Histamine. L-Histidine <=> Histamine + CO2 (R01167, EC 4.1.1.22). Catalysed by histidine decarboxylase: Hdc (113559422).
- Carnosine => beta-Alanyl-N(pi)-methyl-L-histidine. S-Adenosyl-L-methionine + Carnosine <=> S-Adenosyl-L-homocysteine + beta-Alanyl-N(pi)-methyl-L-histidine (R02144, EC 2.1.1.22). Catalysed by carnosine N-methyltransferase: 113559381.
